Carbohydrate-active enzymes of one genome, by CAZy family (locus or protein name [GenBank protein]).
Glycoside Hydrolases (GH) in 6 proteins; GlycosylTransferases (GT) in 18 proteins; Auxiliary Activitys (AA) in 1 proteins

GH13 (1): V7O59_10930 [WYM83760.1]
GH15 (1): V7O59_10975 [WYM83769.1]
GH57 (2): V7O59_10985 [WYM83771.1]; V7O59_10990 [WYM83772.1]
GH133 (1): V7O59_10970 [WYM83768.1]
GH191 (1): V7O59_09685 [WYM83526.1]
GT2 (5): V7O59_07020 (AglJ) [WYM85909.1]; V7O59_02605 (fragment) [WYM85078.1]; V7O59_11170 [WYM83805.1]; V7O59_11295 [WYM83830.1]; V7O59_02600 [WYM85077.1]
GT3 (1): V7O59_11020 [WYM86119.1]
GT4 (8): V7O59_10965 [WYM83767.1]; V7O59_11010 [WYM83776.1]; V7O59_11195 [WYM83810.1]; V7O59_11180 (fragment) [WYM83807.1]; V7O59_02745 [WYM85106.1]; V7O59_11185 (fragment) [WYM83808.1]; V7O59_11300 (fragment) [WYM83831.1]; V7O59_11190 [WYM83809.1]
GT35 (1): V7O59_10640 (GlgP) (fragment) [WYM83706.1]
GT66 (1): V7O59_02750 [WYM85107.1]
GTnc (2): V7O59_02365 [WYM85032.1]; V7O59_02375 [WYM85034.1]
AA18 (1): V7O59_01895 [WYM84945.1]

Together, these records describe Methanolobus sp. ZRKC1.